Threonine biosynthesis in Pyruvatibacter mobilis CGMCC 1.15125

Genome GCF_012848855.1 (Alphaproteobacteria); 2 of 3 orthologous groups present.

- SrkA, Homoserine kinase (COG2334; EC 2.7.1.39): HG718_RS10175 (WP_160588320.1, 321 aa)
  L-homoserine + ATP = O-phospho-L-homoserine + ADP + H(+)
- ThrC, Threonine synthase (COG0498; EC 4.2.3.1): HG718_RS10215 (WP_160588330.1, 464 aa)
  O-phospho-L-homoserine + H2O = L-threonine + phosphate
Not found in this genome: ThrB (COG0083)
